Organism: Listeria cornellensis FSL F6-0969. Proteins placed by automatic annotation (unreviewed entries).

Sub-pathway: (S)-dihydroorotate from bicarbonate
Step 1 of 3: carbamoyl-phosphate synthase (glutamine-hydrolyzing) (EC 6.3.5.5); glutaminase (EC 3.5.1.2). Genes: carA (PCORN_06770, W7C1S5)
  hydrogencarbonate + L-glutamine + 2 ATP + H2O = carbamoyl phosphate + L-glutamate + 2 ADP + phosphate + 2 H(+) [RHEA:18633]
  L-glutamine + H2O = L-glutamate + NH4(+) [RHEA:15889]
Step 1 of 3: carbamoyl-phosphate synthase (glutamine-hydrolyzing) (EC 6.3.5.5); carbamoyl-phosphate synthase (ammonia) (EC 6.3.4.16). Genes: carB (PCORN_06775, W7C6A1)
  hydrogencarbonate + L-glutamine + 2 ATP + H2O = carbamoyl phosphate + L-glutamate + 2 ADP + phosphate + 2 H(+) [RHEA:18633]
  hydrogencarbonate + NH4(+) + 2 ATP = carbamoyl phosphate + 2 ADP + phosphate + 2 H(+) [RHEA:18029]
Step 2 of 3: aspartate carbamoyltransferase (EC 2.1.3.2). Genes: pyrB (PCORN_06760, W7CED7)
  carbamoyl phosphate + L-aspartate = N-carbamoyl-L-aspartate + phosphate + H(+) [RHEA:20013]
Step 3 of 3: dihydroorotase (EC 3.5.2.3). Genes: pyrC (PCORN_06765, W7BWL7)
  (S)-dihydroorotate + H2O = N-carbamoyl-L-aspartate + H(+) [RHEA:24296]

Sub-pathway: orotate from (S)-dihydroorotate (NAD(+) route)
Step 1 of 1: dihydroorotate dehydrogenase (NAD(+)) (EC 1.3.1.14). Genes: pyrD (PCORN_06785, W7CEE2)
  (S)-dihydroorotate + NAD(+) = orotate + NADH + H(+) [RHEA:13513]
  (S)-dihydroorotate + A = orotate + AH2 [RHEA:18073]

Sub-pathway: UMP from orotate
Step 1 of 2: orotate phosphoribosyltransferase (EC 2.4.2.10). Genes: pyrE (PCORN_06795, W7C1T1)
  orotidine 5'-phosphate + diphosphate = orotate + 5-phospho-alpha-D-ribose 1-diphosphate [RHEA:10380]
Step 2 of 2: orotidine-5'-phosphate decarboxylase (EC 4.1.1.23). Genes: pyrF (PCORN_06790, W7BWM4)
  orotidine 5'-phosphate + H(+) = UMP + CO2 [RHEA:11596]

Not placed at a step:
Other members. Genes: pyrK (PCORN_06780, W7C1M6)

Pathway: UMP biosynthesis via de novo pathway (pyrimidine metabolism) in Listeria cornellensis FSL F6-0969.
